Organism: Paraburkholderia ultramafica. Proteins placed by automatic annotation (unreviewed entries).

Sub-pathway: 3-deoxy-D-manno-octulosonate from D-ribulose 5-phosphate
Step 2 of 3: 3-deoxy-8-phosphooctulonate synthase (EC 2.5.1.55). Genes: kdsA (LMG28614_02014, A0A6S7B411)
  D-arabinose 5-phosphate + phosphoenolpyruvate + H2O = 3-deoxy-alpha-D-manno-2-octulosonate-8-phosphate + phosphate [RHEA:14053]

Pathway: 3-deoxy-D-manno-octulosonate biosynthesis (carbohydrate biosynthesis) in Paraburkholderia ultramafica.
